Pathway: Polyketide sugar unit biosynthesis - Bacillus halotolerans
KEGG pathway bht00523
Organism: Bacillus halotolerans (Prokaryotes > Bacteria > Bacilli > Bacillus)
Derived from the reference map by orthology, which does not show that the pathway is active here.
Only part of this genome's gene assignments is listed here.
Class: Metabolism > Metabolism of terpenoids and polyketides

dTDP-L-Rha biosynthesis, Glc-1P => dTDP-L-Rha (module M00793, complete in this genome)
(1) D-Glucose 1-phosphate => dTDP-glucose. Reaction R02328.
(2) dTDP-glucose => dTDP-4-oxo-6-deoxy-D-glucose. dTDP-glucose <=> dTDP-4-oxo-6-deoxy-D-glucose + H2O (R06513, EC 4.2.1.46). Catalysed by dTDP-glucose 4,6-dehydratase: rfbB (DIC78_12055).
(3) dTDP-4-oxo-6-deoxy-D-glucose <=> dTDP-4-dehydro-beta-L-rhamnose (R06514, EC 5.1.3.13). Catalysed by dTDP-4-dehydrorhamnose 3,5-epimerase: DIC78_12065.
(4) dTDP-4-dehydro-beta-L-rhamnose => dTDP-L-rhamnose. dTDP-L-rhamnose + NADP+ <=> dTDP-4-dehydro-beta-L-rhamnose + NADPH + H+ (R02777, EC 1.1.1.133). Catalysed by dTDP-4-dehydrorhamnose reductase: rfbD (DIC78_12060).

Modules complete in this genome
dTDP-L-Rha biosynthesis, Glc-1P => dTDP-L-Rha (M00793)
